Piscirickettsia salmonis Psal-027
=================================

Carbohydrate-active enzymes of this genome, by CAZy family (locus or protein name [GenBank protein]).
Taxonomy ID: 1238
Lineage: cellular organisms; Bacteria; Pseudomonadati; Pseudomonadota; Gammaproteobacteria; Thiotrichales; Piscirickettsiaceae; Piscirickettsia
Glycoside Hydrolases (GH) in 12 proteins; GlycosylTransferases (GT) in 22 proteins; Carbohydrate Esterases (CE) in 2 proteins; Carbohydrate-Binding Modules (CBM) in 2 proteins

GH3
  Psal027_02022 (NagZ) [QGO31068.1]
  Psal027_00050 [QGO29153.1]
GH17
  Psal027_01919 [QGO30969.1]
GH23
  Psal027_01768 (SlT) [QGO30822.1]
GH23+CBM50+CBM50+CBM50+CBM50+CBM50
  Psal027_01690 (MltD) [QGO30744.1]
GH32
  Psal027_02151 (SacA) [QGO31197.1]
GH73
  Psal027_01087 (FlgJ) [QGO30160.1]
GH103
  Psal027_02868 (MltB) [QGO31890.1]
GHnc
  Psal027_01928 [QGO30977.1]
  Psal027_01297 [QGO30359.1]
  Psal027_01444 [QGO30503.1]
  Psal027_00723 [QGO29806.1]
GT2
  Psal027_00104 [QGO29203.1]
  Psal027_03167 [QGO32177.1]
  Psal027_00752 (HyaD) [QGO29834.1]
  Psal027_02403 (ArnC) [QGO31443.1]
  Psal027_00751 [QGO29833.1]
GT4
  Psal027_00107 [QGO29206.1]
  Psal027_00465 (MfpsA) [QGO29554.1]
  Psal027_00468 [QGO29555.1]
  Psal027_00106 [QGO29205.1]
GT9
  Psal027_00750 (RfaC) [QGO29832.1]
  Psal027_00749 (RfaF) (fragment) [QGO29831.1]
GT19
  Psal027_00807 (LpxB) [QGO29888.1]
GT28
  Psal027_00017 (MurG) [QGO29121.1]
GT30
  Psal027_00754 (WaaA) [QGO29836.1]
GT41
  Psal027_01979 [QGO31027.1]
  Psal027_01970 [QGO31018.1]
GT51
  Psal027_03014 (MrcB) [QGO32032.1]
  Psal027_03142 (MrcA) [QGO32152.1]
GT83
  Psal027_02406 (ArnT) [QGO31446.1]
GT119
  Psal027_00016 (FtsW) [QGO29120.1]
  Psal027_02869 (MrdB) [QGO31891.1]
GTnc
  Psal027_00480 (PseG) [QGO29567.1]
CE4
  Psal027_02860 [QGO31882.1]
CE11
  Psal027_00023 (LpxC) [QGO29127.1]
CBM50
  Psal027_01334 (AmiC) [QGO30395.1]